Lipopolysaccharide biosynthesis in Phaeovibrio sulfidiphilus

Class: Bacterial outer membrane biogenesis. Proteins placed by automatic annotation (unreviewed entries).

Member: 3-deoxy-8-phosphooctulonate synthase (EC 2.5.1.55). Genes: kdsA (IHV25_03105, A0A8J6YL24)
  D-arabinose 5-phosphate + phosphoenolpyruvate + H2O = 3-deoxy-alpha-D-manno-2-octulosonate-8-phosphate + phosphate [RHEA:14053]
